Organism: Muricoccus pecuniae. Proteins placed by automatic annotation (unreviewed entries).

Sub-pathway: L-glutamate 5-semialdehyde from L-glutamate
Step 1 of 2: glutamate 5-kinase (EC 2.7.2.11). Genes: proB (FHS87_001202, A0A840XZ57)
  L-glutamate + ATP = L-glutamyl 5-phosphate + ADP [RHEA:14877]
Step 2 of 2: glutamate-5-semialdehyde dehydrogenase (EC 1.2.1.41). Genes: proA (FHS87_001204, A0A840XWM6)
  L-glutamate 5-semialdehyde + phosphate + NADP(+) = L-glutamyl 5-phosphate + NADPH + H(+) [RHEA:19541]

Sub-pathway: L-proline from L-glutamate 5-semialdehyde
Step 1 of 1: pyrroline-5-carboxylate reductase (EC 1.5.1.2). Genes: proC (FHS87_002708, A0A840Y3B9)
  L-proline + NADP(+) = (S)-1-pyrroline-5-carboxylate + NADPH + 2 H(+) [RHEA:14109]
  L-proline + NAD(+) = (S)-1-pyrroline-5-carboxylate + NADH + 2 H(+) [RHEA:14105]

Pathway: L-proline biosynthesis (amino-acid biosynthesis) in Muricoccus pecuniae.
